MapMan bin: Vesicle trafficking > Coat protein I (COPI) coatomer machinery > coat protein complex > cargo adaptor F-subcomplex > zeta subunit
Species: Galdieria sulphuraria
Database: MapMan bin assignment (Mercator4 X4, Ensembl Plants 39)
Identifier: 22.3.1.4.4
Parent bin: Vesicle trafficking > Coat protein I (COPI) coatomer machinery > coat protein complex > cargo adaptor F-subcomplex

Genes assigned to this bin (1):
- Gasu_30240 (coatomer protein complex, subunit zeta)
